MapMan bin: Protein homeostasis > ubiquitin-proteasome system > membrane-associated protein degradation > ER-associated protein degradation (ERAD) > HRD1 E3 ubiquitin ligase complex > associated plant-specific component EBS7
Species: Cucumis sativus
Database: MapMan bin assignment (MapMan store resource 536)
Identifier: 19.2.4.2.1.5
Parent bin: Protein homeostasis > ubiquitin-proteasome system > membrane-associated protein degradation > ER-associated protein degradation (ERAD) > HRD1 E3 ubiquitin ligase complex

Genes assigned to this bin (1):
- csav3_1g031840
